A KEGG organism pathway
Organism: Euwallacea similis (Eukaryotes > Animals > Insects > Coleoptera)
Projected from a reference pathway through KEGG orthologs, so not all of it need apply to this organism.

## Reactions
* 2-Aminoethylphosphonate => CMP-2-aminoethylphosphonate. CTP + 2-Aminoethylphosphonate <=> Diphosphate + CMP-2-aminoethylphosphonate (R04247, EC 2.7.7.14). Catalysed by ethanolamine-phosphate cytidylyltransferase: Pect (136411519).
* CMP-2-aminoethylphosphonate => Diacylglyceryl-2-aminoethylphosphonate. CMP-2-aminoethylphosphonate + 1,2-Diacyl-sn-glycerol <=> CMP + Diacylglyceryl-2-aminoethylphosphonate (R04920, EC 2.7.8.1). Catalysed by ethanolaminephosphotransferase: bbc (136414091), 136417235.
* N-Trimethyl-2-aminoethylphosphonate => CMP-N-trimethyl-2-aminoethylphosphonate. CTP + N-Trimethyl-2-aminoethylphosphonate <=> Diphosphate + CMP-N-trimethyl-2-aminoethylphosphonate (R02590, EC 2.7.7.15). Catalysed by choline-phosphate cytidylyltransferase: 136418427.

This pathway is Phosphonate and phosphinate metabolism - Euwallacea similis.
KEGG pathway esim00440
Class: Metabolism > Metabolism of other amino acids
